# Biosynthesis of various plant secondary metabolites - Advenella alkanexedens
KEGG pathway aaln00999
Organism: Advenella alkanexedens (Prokaryotes > Bacteria > Betaproteobacteria > Advenella)
Genes are placed on KEGG's reference pathway by orthology. The organism may not use every step.
Class: Metabolism > Biosynthesis of other secondary metabolites

## Reactions
- L-Methionine => S-Adenosyl-L-methionine. Orthophosphate + Diphosphate + S-Adenosyl-L-methionine <=> ATP + L-Methionine + H2O (R00177, EC 2.5.1.6). Catalysed by S-adenosylmethionine synthetase: metK (Q3V95_13985).
- 3-Dehydroshikimate => 3,5-Dehydroshikimate. 3-Dehydroshikimate + NADP+ <=> 3,5-Dehydroshikimate + NADPH + H+ (R12885, EC 1.1.1.25). Catalysed by shikimate dehydrogenase: aroE (Q3V95_03580).
